MapMan bin: Cellular respiration > tricarboxylic acid cycle > succinate dehydrogenase complex > assembly > assembly factor (SDHAF4)
Species: Davidia involucrata
Database: MapMan bin assignment (PLAZA 5.0)
Identifier: 2.3.6.2.2
Parent bin: Cellular respiration > tricarboxylic acid cycle > succinate dehydrogenase complex > assembly

Genes assigned to this bin (1):
- Dinv29296
